Organism: Oryza glumaepatula

Inferred computationally, by protein orthology, from the curated rice pathway; names of forms and residue numbers follow that pathway's proteins.

Steps:

Step 1. Conversion of Glu-6P into Inositol-3P
Inputs: Glc6P
Outputs: I3P
Compartment: cytosol
Enzyme or catalyst: OGLUM03G06840, inositol-3-phosphate synthase activity (EC 5.5.1.4)
Where:
  Glc6P = D-glucopyranose 6-phosphate
  I3P = 1D-myo-inositol 3-phosphate
Leads on, in another pathway, to: Conversion of Inositol-3P into InsP2

Participating genes (1): OGLUM03G06840

Pathway: Myo-inositol biosynthesis
Plant Reactome R-OGU-1119378; GO: inositol biosynthetic process (GO:0006021)

Part of: Secondary metabolism